A KEGG organism pathway
Organism: Luteitalea pratensis (Prokaryotes > Bacteria > Acidobacteriota > Luteitalea)
The steps and any description are KEGG's general ones. This genome's genes are matched to them by orthology.

Interactions and regulation (reference wiring, genes placed by orthology)
- Key: -> activation, -| inhibition, => induced expression, =| repressed expression, --- binding, -+- dissociation, ..> indirect effect, -/- lost interaction, ... state change.
- ptsI -> ptsH (phosphorylation)
- ptsH -> licC; manX (phosphorylation)
- manX is linked to D-Mannose 6-phosphate (relation type not given)
- licC is linked to N,N'-Diacetylchitobiose 6'-phosphate/6-Phospho-beta-D-glucosyl-(1,4)-D-glucose (relation type not given)
- D-Mannose is linked to manX (relation type not given)
- Cellobiose/Chitobiose is linked to licC (relation type not given)

Genes
- ptsI (LuPra_03520): Phosphoenolpyruvate-protein phosphotransferase [K08483; EC 2.7.3.9]
- ptsH (LuPra_03521): Phosphocarrier protein HPr [K02784]
- licC (LuPra_00234): PTS system lichenan-specific EIIC component [K02761]
- manX (LuPra_03522): EIIAB-Man [K02793; EC 2.7.1.191]

The pathway described above: Phosphotransferase system (PTS) - Luteitalea pratensis
KEGG pathway abac02060
Class: Environmental Information Processing > Membrane transport
